Selenocysteinyl-tRNA(Sec) biosynthesis in Pacificispira spongiicola

Class: Aminoacyl-tRNA biosynthesis. Proteins placed by automatic annotation (unreviewed entries).

Sub-pathway: L-seryl-tRNA(Sec) from L-serine and tRNA(Sec)
Step 1 of 1: serine--tRNA ligase (EC 6.1.1.11). Genes: serS (HH303_06340, A0A7Y0DYR3)
  tRNA(Sec) + L-serine + ATP = L-seryl-tRNA(Sec) + AMP + diphosphate + H(+) [RHEA:42580]
  tRNA(Ser) + L-serine + ATP = L-seryl-tRNA(Ser) + AMP + diphosphate + H(+) [RHEA:12292]
